A KEGG organism pathway
Organism: Treponema pallidum subsp. pallidum Nichols (Prokaryotes > Bacteria > Spirochaetota > Treponema)
The steps and any description are KEGG's general ones. This genome's genes are matched to them by orthology.
Only part of this genome's gene assignments is listed here.

[Reactions]
Glycerone phosphate => D-Glyceraldehyde 3-phosphate. D-Glyceraldehyde 3-phosphate <=> Glycerone phosphate (R01015, EC 5.3.1.1). Catalysed by triosephosphate isomerase (TIM): tpiA (TPANIC_0537).

This pathway is Inositol phosphate metabolism - Treponema pallidum subsp. pallidum Nichols.
KEGG pathway tpw00562
Class: Metabolism > Carbohydrate metabolism
